A KEGG organism pathway
Organism: Siansivirga zeaxanthinifaciens (Prokaryotes > Bacteria > Bacteroidota > Siansivirga)
Projected from a reference pathway through KEGG orthologs, so not all of it need apply to this organism.

[Reaction sequence 1 (genes listed for only part of it)]
(1) L-Tryptophan => L-Formylkynurenine. L-Tryptophan + Oxygen <=> L-Formylkynurenine (R00678, EC 1.13.11.11). Catalysed by tryptophan 2,3-dioxygenase: AW14_02700.
(2) L-Formylkynurenine => L-Kynurenine. Reaction R01959. No gene is listed for this step.
(3) L-Kynurenine => 3-Hydroxy-L-kynurenine. L-Kynurenine + Oxygen + NADPH + H+ <=> 3-Hydroxy-L-kynurenine + NADP+ + H2O (R01960, EC 1.14.13.9). Catalysed by kynurenine 3-monooxygenase: AW14_08395.
(4) 3-Hydroxy-L-kynurenine => 3-Hydroxyanthranilate. 3-Hydroxy-L-kynurenine + H2O <=> 3-Hydroxyanthranilate + L-Alanine (R02668, EC 3.7.1.3). Catalysed by kynureninase: AW14_08400.
(5) 3-Hydroxyanthranilate => 2-Amino-3-carboxymuconate semialdehyde. 3-Hydroxyanthranilate + Oxygen <=> 2-Amino-3-carboxymuconate semialdehyde (R02665, EC 1.13.11.6). Catalysed by 3-hydroxyanthranilate 3,4-dioxygenase: AW14_08380.
(6) 2-Amino-3-carboxymuconate semialdehyde => 2-Aminomuconate semialdehyde. 2-Amino-3-carboxymuconate semialdehyde <=> 2-Aminomuconate semialdehyde + CO2 (R04323, EC 4.1.1.45). Catalysed by aminocarboxymuconate-semialdehyde decarboxylase: AW14_08375.
(7) 2-Aminomuconate semialdehyde => 2-Aminomuconate. Reaction R03889. No gene is listed for this step.

[Further reactions]
  3-Hydroxyanthranilate => Cinnavalininate. 2 3-Hydroxyanthranilate + 4 Oxygen <=> Cinnavalininate + 2 Superoxide + 2 Hydrogen peroxide + 2 H+ (R02670, EC 1.11.1.21). Catalysed by catalase-peroxidase: AW14_13080.
  (Indol-3-yl)acetamide => Indole-3-acetate. (Indol-3-yl)acetamide + H2O <=> Indole-3-acetate + Ammonia (R03096, EC 3.5.1.4). Catalysed by amidase: AW14_07100.
  L-Formylkynurenine => Formylanthranilate. L-Formylkynurenine + H2O <=> Formylanthranilate + L-Alanine (R03936, EC 3.7.1.3). Catalysed by kynureninase: AW14_08400.
  L-Kynurenine => Anthranilate. L-Kynurenine + H2O <=> Anthranilate + L-Alanine (R00987, EC 3.7.1.3). Catalysed by kynureninase: AW14_08400.
  2-Oxoadipate => Glutaryl-CoA. 2-Oxoadipate + CoA + NAD+ <=> Glutaryl-CoA + CO2 + NADH + H+ (R01933, EC 1.2.1.-). Catalysed by dihydrolipoyl dehydrogenase: AW14_10860, AW14_12775; 2-oxoglutarate dehydrogenase E2 component (dihydrolipoamide succinyltransferase): AW14_05145, AW14_07050.
  Glutaryl-CoA => Crotonoyl-CoA. Glutaryl-CoA + Electron-transferring flavoprotein <=> Crotonoyl-CoA + Reduced electron-transferring flavoprotein + CO2 (R02488, EC 1.3.8.6). Catalysed by glutaryl-CoA dehydrogenase: AW14_02125.
  Acetoacetyl-CoA => Acetyl-CoA. 2 Acetyl-CoA <=> CoA + Acetoacetyl-CoA (R00238, EC 2.3.1.9). Catalysed by acetyl-CoA C-acetyltransferase: AW14_13040.

[Compounds on the reference map, across all species]
Acetyl-CoA; L-Tryptophan; Anthranilate; 2-Oxoadipate; L-Kynurenine; Indolepyruvate; Acetoacetyl-CoA; Tryptamine; Indole; Glutaryl-CoA; 3-Hydroxyanthranilate; Indole-3-acetaldehyde; 5-Hydroxy-L-tryptophan; Serotonin; Crotonoyl-CoA; Indole-3-acetate; Indole-3-ethanol; N-Acetylserotonin; 7,8-Dihydroxykynurenate; (S)-3-Hydroxybutanoyl-CoA; 7,8-Dihydro-7,8-dihydroxykynurenate; 4-(2-Aminophenyl)-2,4-dioxobutanoate; Melatonin; 4-Hydroxy-2-quinolinecarboxylic acid; 2-Aminophenol; 2-Aminophenoxazin-3-one; N-Acetylisatin; 2-Aminomuconate; N-Acetylindoxyl; Xanthurenic acid; (Indol-3-yl)acetamide; L-Formylkynurenine; 2,3-Dihydroxyindole; Indole-3-acetaldehyde oxime; 3-Indoleacetonitrile; 3-Hydroxy-L-kynurenine; (Indol-3-yl)glycolaldehyde; gamma-Oxalocrotonate; 2-Formylaminobenzaldehyde; Quinolinate; 2-Aminomuconate semialdehyde; 2-Amino-3-carboxymuconate semialdehyde; 5-Hydroxyindoleacetaldehyde; 5-Hydroxyindoleacetate; 3-Hydroxykynurenamine; 4,8-Dihydroxyquinoline; 5-Hydroxykynurenamine; 4,6-Dihydroxyquinoline; Cinnavalininate; 5-(3'-Carboxy-3'-oxopropenyl)-4,6-dihydroxypicolinate; Formyl-N-acetyl-5-methoxykynurenamine; 6-Hydroxymelatonin; 3-Methylindolepyruvate; 4-(2-Amino-3-hydroxyphenyl)-2,4-dioxobutanoate; 5-Hydroxyindolepyruvate; Formyl-5-hydroxykynurenamine; 5-Hydroxy-N-formylkynurenine; 5-Hydroxykynurenine; 4-(2-Amino-5-hydroxyphenyl)-2,4-dioxobutanoate; Formylanthranilate; 5-(2'-Formylethyl)-4,6-dihydroxypicolinate; 5-(2'-Carboxyethyl)-4,6-dihydroxypicolinate; 5-(3'-Carboxy-3'-oxopropyl)-4,6-dihydroxypicolinate; Indoxyl; 5-Methoxytryptamine; 5-Methoxyindoleacetate; 6-Hydroxykynurenate; 8-Methoxykynurenate; 3-Methoxyanthranilate; 5-Hydroxyindoleacetylglycine; 3-Methyldioxyindole; 2-Formaminobenzoylacetate; Glucobrassicin; N-Methylserotonin; N-Methyltryptamine; Skatole; Picolinic acid; Indolylmethylthiohydroximate; Indolylmethyl-desulfoglucosinolate; S-(Indolylmethylthiohydroximoyl)-L-cysteine; N-Hydroxyl-tryptamine; (R)-(Indol-3-yl)lactate; 2-Oxoindole-3-acetate; Didemethylasterriquinone D

This pathway is Tryptophan metabolism - Siansivirga zeaxanthinifaciens.
KEGG pathway sze00380
Class: Metabolism > Amino acid metabolism

[Related pathways]
  Glycolysis / Gluconeogenesis; Benzoate degradation; Phenylalanine, tyrosine and tryptophan biosynthesis; Nicotinate and nicotinamide metabolism
